Valine, leucine and isoleucine degradation - Pseudomonas sessilinigenes
KEGG pathway psep00280
Organism: Pseudomonas sessilinigenes (Prokaryotes > Bacteria > other Gammaproteobacteria > Pseudomonas)
Genes are placed on KEGG's reference pathway by orthology. The organism may not use every step.
Class: Metabolism > Amino acid metabolism

Leucine degradation, leucine => acetoacetate + acetyl-CoA (module M00036, complete in this genome):
Step 1: L-Leucine <=> 4-Methyl-2-oxopentanoate. L-Leucine + 2-Oxoglutarate <=> 4-Methyl-2-oxopentanoate + L-Glutamate (R01090, EC 2.6.1.42). Catalysed by branched-chain amino acid aminotransferase: C4K39_2456.
Step 2: 4-Methyl-2-oxopentanoate + Enzyme N6-(lipoyl)lysine => [Dihydrolipoyllysine-residue (2-methylpropanoyl)transferase] S-(3-methylbutanoyl)dihydrolipoyllysine. 4-Methyl-2-oxopentanoate + Thiamin diphosphate <=> 3-Methyl-1-hydroxybutyl-ThPP + CO2 (R07601, EC 1.2.4.4). Catalysed by 2-oxoisovalerate dehydrogenase E1 component subunit alpha: C4K39_2460; 2-oxoisovalerate dehydrogenase E1 component subunit beta: C4K39_2459. Then: 3-Methyl-1-hydroxybutyl-ThPP + Enzyme N6-(lipoyl)lysine <=> [Dihydrolipoyllysine-residue (2-methylpropanoyl)transferase] S-(3-methylbutanoyl)dihydrolipoyllysine + Thiamin diphosphate (R07602, EC 1.2.4.4). Catalysed by 2-oxoisovalerate dehydrogenase E1 component subunit alpha: C4K39_2460; 2-oxoisovalerate dehydrogenase E1 component subunit beta: C4K39_2459.
Step 3: [Dihydrolipoyllysine-residue (2-methylpropanoyl)transferase] S-(3-methylbutanoyl)dihydrolipoyllysine => 3-Methylbutanoyl-CoA + Enzyme N6-(dihydrolipoyl)lysine. 3-Methylbutanoyl-CoA + Enzyme N6-(dihydrolipoyl)lysine <=> CoA + [Dihydrolipoyllysine-residue (2-methylpropanoyl)transferase] S-(3-methylbutanoyl)dihydrolipoyllysine (R04097, EC 2.3.1.168). Catalysed by 2-oxoisovalerate dehydrogenase E2 component (dihydrolipoyl transacylase): C4K39_2458.
Step 4: Enzyme N6-(dihydrolipoyl)lysine => Enzyme N6-(lipoyl)lysine. Enzyme N6-(dihydrolipoyl)lysine + NAD+ <=> Enzyme N6-(lipoyl)lysine + NADH + H+ (R07618, EC 1.8.1.4). Catalysed by dihydrolipoyl dehydrogenase: C4K39_0272, C4K39_1792, C4K39_2457.
Step 5: From the product of step 3: 3-Methylbutanoyl-CoA => 3-Methylcrotonyl-CoA. 3-Methylbutanoyl-CoA + FAD <=> 3-Methylcrotonyl-CoA + FADH2 (R04095, EC 1.3.8.4, 1.3.8.7). Catalysed by acyl-CoA dehydrogenase: C4K39_2008, C4K39_2737, C4K39_5881; isovaleryl-CoA dehydrogenase: C4K39_5886.
Step 6: 3-Methylcrotonyl-CoA => 3-Methylglutaconyl-CoA. ATP + 3-Methylcrotonyl-CoA + HCO3- <=> ADP + Orthophosphate + 3-Methylglutaconyl-CoA (R04138, EC 6.4.1.4). Catalysed by 3-methylcrotonyl-CoA carboxylase alpha subunit: C4K39_5889; 3-methylcrotonyl-CoA carboxylase beta subunit: C4K39_5887.
Step 7: 3-Methylglutaconyl-CoA <=> (S)-3-Hydroxy-3-methylglutaryl-CoA. (S)-3-Hydroxy-3-methylglutaryl-CoA <=> 3-Methylglutaconyl-CoA + H2O (R02085, EC 4.2.1.18). Catalysed by methylglutaconyl-CoA hydratase: C4K39_5888.
Step 8: (S)-3-Hydroxy-3-methylglutaryl-CoA => Acetoacetate. (S)-3-Hydroxy-3-methylglutaryl-CoA <=> Acetyl-CoA + Acetoacetate (R01360, EC 4.1.3.4). Catalysed by hydroxymethylglutaryl-CoA lyase: C4K39_5884.

Further reactions:
* L-Leucine <=> 4-Methyl-2-oxopentanoate. L-Leucine + H2O + NAD+ <=> 4-Methyl-2-oxopentanoate + Ammonia + NADH + H+ (R01088, EC 1.4.1.9). Catalysed by leucine dehydrogenase: C4K39_0989.
* 3-Methyl-2-oxobutanoic acid + Thiamin diphosphate => 2-Methyl-1-hydroxypropyl-ThPP. 3-Methyl-2-oxobutanoic acid + Thiamin diphosphate <=> 2-Methyl-1-hydroxypropyl-ThPP + CO2 (R07599, EC 1.2.4.4). Catalysed by 2-oxoisovalerate dehydrogenase E1 component subunit alpha: C4K39_2460; 2-oxoisovalerate dehydrogenase E1 component subunit beta: C4K39_2459.
* 2-Methyl-1-hydroxypropyl-ThPP + Enzyme N6-(lipoyl)lysine <=> [Dihydrolipoyllysine-residue (2-methylpropanoyl)transferase] S-(2-methylpropanoyl)dihydrolipoyllysine + Thiamin diphosphate (R07600, EC 1.2.4.4). Catalysed by 2-oxoisovalerate dehydrogenase E1 component subunit alpha: C4K39_2460; 2-oxoisovalerate dehydrogenase E1 component subunit beta: C4K39_2459.
* (S)-3-Methyl-2-oxopentanoic acid + Thiamin diphosphate => 2-Methyl-1-hydroxybutyl-ThPP. (S)-3-Methyl-2-oxopentanoic acid + Thiamin diphosphate <=> 2-Methyl-1-hydroxybutyl-ThPP + CO2 (R07603, EC 1.2.4.4). Catalysed by 2-oxoisovalerate dehydrogenase E1 component subunit alpha: C4K39_2460; 2-oxoisovalerate dehydrogenase E1 component subunit beta: C4K39_2459.
* Enzyme N6-(lipoyl)lysine + 2-Methyl-1-hydroxybutyl-ThPP => [Dihydrolipoyllysine-residue (2-methylpropanoyl)transferase] S-(2-methylbutanoyl)dihydrolipoyllysine + Thiamin diphosphate. 2-Methyl-1-hydroxybutyl-ThPP + Enzyme N6-(lipoyl)lysine <=> [Dihydrolipoyllysine-residue (2-methylpropanoyl)transferase] S-(2-methylbutanoyl)dihydrolipoyllysine + Thiamin diphosphate (R07604, EC 1.2.4.4). Catalysed by 2-oxoisovalerate dehydrogenase E1 component subunit alpha: C4K39_2460; 2-oxoisovalerate dehydrogenase E1 component subunit beta: C4K39_2459.
* [Dihydrolipoyllysine-residue (2-methylpropanoyl)transferase] S-(2-methylbutanoyl)dihydrolipoyllysine => (S)-2-Methylbutanoyl-CoA + Enzyme N6-(dihydrolipoyl)lysine. (S)-2-Methylbutanoyl-CoA + Enzyme N6-(dihydrolipoyl)lysine <=> CoA + [Dihydrolipoyllysine-residue (2-methylpropanoyl)transferase] S-(2-methylbutanoyl)dihydrolipoyllysine (R03174, EC 2.3.1.168). Catalysed by 2-oxoisovalerate dehydrogenase E2 component (dihydrolipoyl transacylase): C4K39_2458.
* (S)-2-Methylbutanoyl-CoA => 2-Methylbut-2-enoyl-CoA. (S)-2-Methylbutanoyl-CoA + Acceptor <=> 2-Methylbut-2-enoyl-CoA + Reduced acceptor (R03172, EC 1.3.8.1, 1.3.8.7). Catalysed by butyryl-CoA dehydrogenase: C4K39_5075; acyl-CoA dehydrogenase: C4K39_2008, C4K39_2737, C4K39_5881.
* 2-Methylbut-2-enoyl-CoA => (2S,3S)-3-Hydroxy-2-methylbutanoyl-CoA. (2S,3S)-3-Hydroxy-2-methylbutanoyl-CoA <=> 2-Methylbut-2-enoyl-CoA + H2O (R04204, EC 4.2.1.17). Catalysed by enoyl-CoA hydratase: C4K39_5074; 3-hydroxyacyl-CoA dehydrogenase / enoyl-CoA hydratase / 3-hydroxybutyryl-CoA epimerase: C4K39_1911; 3-hydroxyacyl-CoA dehydrogenase / enoyl-CoA hydratase / 3-hydroxybutyryl-CoA epimerase / enoyl-CoA isomerase: C4K39_2042, C4K39_4993.
* (2S,3S)-3-Hydroxy-2-methylbutanoyl-CoA <=> 2-Methylacetoacetyl-CoA. (2S,3S)-3-Hydroxy-2-methylbutanoyl-CoA + NAD+ <=> 2-Methylacetoacetyl-CoA + NADH + H+ (R04203, EC 1.1.1.35). Catalysed by 3-hydroxyacyl-CoA dehydrogenase / enoyl-CoA hydratase / 3-hydroxybutyryl-CoA epimerase: C4K39_1911; 3-hydroxyacyl-CoA dehydrogenase / enoyl-CoA hydratase / 3-hydroxybutyryl-CoA epimerase / enoyl-CoA isomerase: C4K39_2042, C4K39_4993.
* 2-Methylacetoacetyl-CoA => Propanoyl-CoA + Acetyl-CoA. Propanoyl-CoA + Acetyl-CoA <=> CoA + 2-Methylacetoacetyl-CoA (R00927, EC 2.3.1.16). Catalysed by acetyl-CoA acyltransferase: C4K39_2043, C4K39_2914, C4K39_4991, C4K39_6264.
* Acetyl-CoA <=> Acetoacetyl-CoA. 2 Acetyl-CoA <=> CoA + Acetoacetyl-CoA (R00238, EC 2.3.1.16, 2.3.1.9). Catalysed by acetyl-CoA C-acetyltransferase: C4K39_2914, C4K39_4991, C4K39_1910, C4K39_2225, C4K39_3006, C4K39_3070, C4K39_5076, C4K39_5605; acetyl-CoA acyltransferase: C4K39_2043, C4K39_2914, C4K39_4991, C4K39_6264.
* [Dihydrolipoyllysine-residue (2-methylpropanoyl)transferase] S-(2-methylpropanoyl)dihydrolipoyllysine => 2-Methylpropanoyl-CoA + Enzyme N6-(dihydrolipoyl)lysine. 2-Methylpropanoyl-CoA + Enzyme N6-(dihydrolipoyl)lysine <=> CoA + [Dihydrolipoyllysine-residue (2-methylpropanoyl)transferase] S-(2-methylpropanoyl)dihydrolipoyllysine (R02662, EC 2.3.1.168). Catalysed by 2-oxoisovalerate dehydrogenase E2 component (dihydrolipoyl transacylase): C4K39_2458.
* 2-Methylpropanoyl-CoA => 2-Methylprop-2-enoyl-CoA. 2-Methylpropanoyl-CoA + Acceptor <=> 2-Methylprop-2-enoyl-CoA + Reduced acceptor (R02661, EC 1.3.8.1, 1.3.8.7). Catalysed by butyryl-CoA dehydrogenase: C4K39_5075; acyl-CoA dehydrogenase: C4K39_2008, C4K39_2737, C4K39_5881.
* 2-Methylprop-2-enoyl-CoA => (S)-3-Hydroxyisobutyryl-CoA. 2-Methylprop-2-enoyl-CoA + H2O <=> (S)-3-Hydroxyisobutyryl-CoA (R04224, EC 4.2.1.17). Catalysed by enoyl-CoA hydratase: C4K39_5074; 3-hydroxyacyl-CoA dehydrogenase / enoyl-CoA hydratase / 3-hydroxybutyryl-CoA epimerase: C4K39_1911; 3-hydroxyacyl-CoA dehydrogenase / enoyl-CoA hydratase / 3-hydroxybutyryl-CoA epimerase / enoyl-CoA isomerase: C4K39_2042, C4K39_4993.
* (S)-3-Hydroxyisobutyrate <=> (S)-Methylmalonate semialdehyde. (S)-3-Hydroxyisobutyrate + NAD+ <=> (S)-Methylmalonate semialdehyde + NADH + H+ (R05066, EC 1.1.1.31). Catalysed by 3-hydroxyisobutyrate dehydrogenase: C4K39_0737, C4K39_2991.
* (S)-Methylmalonate semialdehyde => Methylmalonate. (S)-Methylmalonate semialdehyde + NAD+ + H2O <=> Methylmalonate + NADH + H+ (R03869, EC 1.2.1.3). Catalysed by aldehyde dehydrogenase (NAD+): C4K39_3057, C4K39_5002, C4K39_5611.
* 3-Methylcrotonyl-CoA <=> 3-Hydroxyisovaleryl-CoA. 3-Hydroxyisovaleryl-CoA <=> 3-Methylcrotonyl-CoA + H2O (R04137, EC 4.2.1.17). Catalysed by enoyl-CoA hydratase: C4K39_5074; 3-hydroxyacyl-CoA dehydrogenase / enoyl-CoA hydratase / 3-hydroxybutyryl-CoA epimerase: C4K39_1911; 3-hydroxyacyl-CoA dehydrogenase / enoyl-CoA hydratase / 3-hydroxybutyryl-CoA epimerase / enoyl-CoA isomerase: C4K39_2042, C4K39_4993.
* Acetoacetate <=> Acetoacetyl-CoA. Succinyl-CoA + Acetoacetate <=> Succinate + Acetoacetyl-CoA (R00410, EC 2.8.3.5). Catalysed by 3-oxoacid CoA-transferase subunit A: C4K39_2227; 3-oxoacid CoA-transferase subunit B: C4K39_2226.
* Acetoacetate => Acetoacetyl-CoA. ATP + Acetoacetate + CoA <=> AMP + Diphosphate + Acetoacetyl-CoA (R01357, EC 6.2.1.16). Catalysed by acetoacetyl-CoA synthetase: C4K39_5553.
* L-Valine <=> 3-Methyl-2-oxobutanoic acid. L-Valine + 2-Oxoglutarate <=> 3-Methyl-2-oxobutanoic acid + L-Glutamate (R01214, EC 2.6.1.42). Catalysed by branched-chain amino acid aminotransferase: C4K39_2456.
* L-Valine <=> 3-Methyl-2-oxobutanoic acid. L-Valine + H2O + NAD+ <=> 3-Methyl-2-oxobutanoic acid + Ammonia + NADH + H+ (R01434, EC 1.4.1.9). Catalysed by leucine dehydrogenase: C4K39_0989.
* 2-Methyl-3-oxopropanoate => Propanoyl-CoA. 2-Methyl-3-oxopropanoate + CoA + NAD+ <=> Propanoyl-CoA + CO2 + NADH + H+ (R00922, EC 1.2.1.27). Catalysed by malonate-semialdehyde dehydrogenase (acetylating) / methylmalonate-semialdehyde dehydrogenase: C4K39_0723, C4K39_0736.
* L-Isoleucine <=> (S)-3-Methyl-2-oxopentanoic acid. L-Isoleucine + 2-Oxoglutarate <=> (S)-3-Methyl-2-oxopentanoic acid + L-Glutamate (R02199, EC 2.6.1.42). Catalysed by branched-chain amino acid aminotransferase: C4K39_2456.
* L-3-Aminoisobutanoate <=> (S)-Methylmalonate semialdehyde. L-Alanine + (S)-Methylmalonate semialdehyde <=> Pyruvate + L-3-Aminoisobutanoate (R04187, EC 2.6.1.18). Catalysed by beta-alanine--pyruvate transaminase: C4K39_0722.
* L-3-Aminoisobutanoate <=> (S)-Methylmalonate semialdehyde. L-3-Aminoisobutanoate + 2-Oxoglutarate <=> (S)-Methylmalonate semialdehyde + L-Glutamate (R04188, EC 2.6.1.22). Catalysed by 4-aminobutyrate aminotransferase / (S)-3-amino-2-methylpropionate transaminase / 5-aminovalerate transaminase: C4K39_4742.

Modules complete in this genome:
* Leucine degradation, leucine => acetoacetate + acetyl-CoA (M00036)
